Organism: Physcomitrium patens
Source: MapMan bin assignment (PLAZA 5.0)

Genes assigned to this bin (10):
LOC112274588 LOC112274767 LOC112284840 LOC112291127 LOC112292440 LOC112292571 LOC112293425 LOC112294776 LOC112294815 LOC112295731

MapMan bin: Cell cycle organisation > cell cycle control > cyclin-dependent regulation > cyclin activities > cyclin (CYCA)
Identifier: 13.1.1.1.1
Parent bin: Cell cycle organisation > cell cycle control > cyclin-dependent regulation > cyclin activities
